Xylan Metabolism in Brachyspira murdochii DSM 12563
Subsystem of EMBL GEMs Brachyspira murdochii DSM 12563, a genome-scale metabolic model of Brachyspira murdochii DSM 12563. It holds 4 reactions and 1 gene.
The model file names no subsystems; reactions are grouped by the subsystem or pathway that their identifiers have in BiGG, VMH, KEGG or MetaCyc, so a group may be only a fragment of its pathway.

1. Alpha-glucuronidase, de-branching xylan
   H2O + Xylan (4 backbone units, 1 glcur side chain) <=> D-Glucuronate + Xylotetraose  (cytosol)

2. Exo-xylosidase
   3 H2O + Xylotetraose <=> 4 D-Xylose  (cytosol)
   Genes: WP_013112785.1

3. Exo-xylosidase
   2 H2O + Xylotriose <=> 3 D-Xylose  (cytosol)
   Genes: WP_013112785.1

4. Exo-xylosidase
   H2O + Xylobiose <=> 2 D-Xylose  (cytosol)
   Genes: WP_013112785.1